Organism: Candidatus Marinarcus aquaticus. Proteins placed by automatic annotation (unreviewed entries).

Member: acyl phosphate:glycerol-3-phosphate acyltransferase (EC 2.3.1.275). Genes: plsY (CRV04_07880, A0A4Q0XTH3)
  an acyl phosphate + sn-glycerol 3-phosphate = a 1-acyl-sn-glycero-3-phosphate + phosphate [RHEA:34075]
Member: phosphate acyltransferase (EC 2.3.1.274). Genes: plsX (CRV04_08485, A0A4Q0XPA7)
  a fatty acyl-[ACP] + phosphate = an acyl phosphate + holo-[ACP] [RHEA:42292]

Pathway: phospholipid metabolism (lipid metabolism) in Candidatus Marinarcus aquaticus.
